UMP biosynthesis via de novo pathway in Enterovirga rhinocerotis

Class: Pyrimidine metabolism. Proteins placed by automatic annotation (unreviewed entries).

Sub-pathway: (S)-dihydroorotate from bicarbonate
Step 1 of 3: carbamoyl-phosphate synthase (glutamine-hydrolyzing) (EC 6.3.5.5); glutaminase (EC 3.5.1.2). Genes: carA (EV668_2474, A0A4V3DXQ2)
  hydrogencarbonate + L-glutamine + 2 ATP + H2O = carbamoyl phosphate + L-glutamate + 2 ADP + phosphate + 2 H(+) [RHEA:18633]
  L-glutamine + H2O = L-glutamate + NH4(+) [RHEA:15889]
Step 1 of 3: carbamoyl-phosphate synthase (glutamine-hydrolyzing) (EC 6.3.5.5); carbamoyl-phosphate synthase (ammonia) (EC 6.3.4.16). Genes: carB (EV668_3343, A0A4R7BYX5)
  hydrogencarbonate + L-glutamine + 2 ATP + H2O = carbamoyl phosphate + L-glutamate + 2 ADP + phosphate + 2 H(+) [RHEA:18633]
  hydrogencarbonate + NH4(+) + 2 ATP = carbamoyl phosphate + 2 ADP + phosphate + 2 H(+) [RHEA:18029]
Step 2 of 3: aspartate carbamoyltransferase (EC 2.1.3.2). Genes: pyrB (EV668_1731, A0A4R7C756)
  carbamoyl phosphate + L-aspartate = N-carbamoyl-L-aspartate + phosphate + H(+) [RHEA:20013]

Sub-pathway: orotate from (S)-dihydroorotate (quinone route)
Step 1 of 1: dihydroorotate dehydrogenase (quinone) (EC 1.3.5.2). Genes: pyrD (EV668_1420, A0A4R7C6E0)
  (S)-dihydroorotate + a quinone = orotate + a quinol [RHEA:30187]

Sub-pathway: UMP from orotate
Step 1 of 2: orotate phosphoribosyltransferase (EC 2.4.2.10). Genes: pyrE (EV668_1419, A0A4R7C7K9)
  orotidine 5'-phosphate + diphosphate = orotate + 5-phospho-alpha-D-ribose 1-diphosphate [RHEA:10380]
Step 2 of 2: orotidine-5'-phosphate decarboxylase (EC 4.1.1.23). Genes: pyrF (EV668_1418, A0A4R7C839)
  orotidine 5'-phosphate + H(+) = UMP + CO2 [RHEA:11596]
